Vesicle trafficking > post-Golgi trafficking > clathrin coated vesicle (CCV) machinery > CCV accessory factor activities > clathrin uncoating protein (AUL)
Amborella trichopoda, MapMan bin assignment (PLAZA 5.0)

Identifier: 22.3.1.8.4
Parent bin: Vesicle trafficking > post-Golgi trafficking > clathrin coated vesicle (CCV) machinery > CCV accessory factor activities

Genes assigned to this bin (5):
- ATR1098G052
- ATR0568G166
- ATR0661G133
- ATR0661G307
- ATR0733G170
